Pathway: Selenocompound metabolism - Prunus persica (peach)
KEGG pathway pper00450
Organism: Prunus persica (peach) (Eukaryotes > Plants > Eudicots > Rose family)
Derived from the reference map by orthology, which does not show that the pathway is active here.
Class: Metabolism > Metabolism of other amino acids

[Reactions]
- L-Selenocysteine => L-Alanine + Hydrogen selenide. L-Selenocysteine + Reduced acceptor <=> Hydrogen selenide + L-Alanine + Acceptor (R03599, EC 4.4.1.16). Catalysed by cysteine desulfurase / selenocysteine lyase: 18789903.
- Selenate => Adenylyl selenate. ATP + Selenate <=> Diphosphate + Adenylyl selenate (R04929, EC 2.7.7.4). Catalysed by 3'-phosphoadenosine 5'-phosphosulfate synthase: 18791765, 18791800.
- L-Selenocysteine => L-Selenocystathionine. O-Phosphorylhomoserine + L-Selenocysteine <=> L-Selenocystathionine + Orthophosphate (R04944, EC 2.5.1.48). Catalysed by cystathionine gamma-synthase: 18782333.
- L-Selenocystathionine => Selenohomocysteine. L-Selenocystathionine + H2O <=> Selenohomocysteine + Ammonia + Pyruvate (R04941, EC 4.4.1.13). Catalysed by cysteine-S-conjugate beta-lyase: 18769310.
- Selenohomocysteine => L-Selenomethionine. Selenohomocysteine + 5-Methyltetrahydropteroyltri-L-glutamate <=> L-Selenomethionine + Tetrahydropteroyltri-L-glutamate (R09365, EC 2.1.1.14). Catalysed by 5-methyltetrahydropteroyltriglutamate--homocysteine methyltransferase: 18772986, 18770067.
- L-Selenomethionine => Methaneselenol. L-Selenomethionine + H2O <=> Methaneselenol + Ammonia + 2-Oxobutanoate (R04770, EC 4.4.1.11). Catalysed by methionine-gamma-lyase: 18776049.
- L-Selenomethionine <=> Se-Methylselenomethionine. S-Adenosyl-L-methionine + L-Selenomethionine <=> S-Adenosyl-L-homocysteine + Se-Methylselenomethionine (R04772, EC 2.1.1.12). Catalysed by methionine S-methyltransferase: 18792170.
- L-Selenomethionine => Selenomethionyl-tRNA(Met). ATP + L-Selenomethionine + tRNA(Met) <=> AMP + Diphosphate + Selenomethionyl-tRNA(Met) (R04773, EC 6.1.1.10). Catalysed by methionyl-tRNA synthetase: 18767042, 18786630, 18769546, 18789904, 18785226.
- L-Selenocysteine => L-Selenocystathionine. O-Succinyl-L-homoserine + L-Selenocysteine <=> L-Selenocystathionine + Succinate (R04946, EC 2.5.1.48). Catalysed by cystathionine gamma-synthase: 18782333.
- Selenite => Hydrogen selenide. Hydrogen selenide + 3 NADP+ + 3 H2O <=> Selenite + 3 NADPH + 5 H+ (R03596, EC 1.8.1.9). Catalysed by thioredoxin reductase (NADPH): 18771589, 18770809.
- Methylselenic acid => Methaneselenol. 2 NADPH + 2 H+ + Methylselenic acid <=> 2 NADP+ + 2 H2O + Methaneselenol (R09372, EC 1.8.1.9). Catalysed by thioredoxin reductase (NADPH): 18771589, 18770809.
